# Cell cycle organisation > organelle division > plastid division > thylakoid integrity regulatory factor (FZL)

Organism: Setaria italica
Source: MapMan bin assignment (PLAZA 5.0)

Genes assigned to this bin (1):
- Seita.3G256000

Identifier: 13.6.1.7
Parent bin: Cell cycle organisation > organelle division > plastid division
